AGORA2 Anaerostipes hadrus ERR1022326: Beta-alanine metabolism
Organism: Anaerostipes hadrus ERR1022326
4 reactions and 2 genes.

reaction | equation | compartment | EC | gene rule | PMID
Aminobutyraldehyde Dehydrogenase | 4-Aminobutanal + H2O + NAD+ => 4-Aminobutanoate + 2 H+ + NADH | cytosol | 1.2.1.-, 1.2.1.19, 1.2.1.3 | ERR1022326.contigs.RAST.CDS.1165 | -
4-Aminobutyraldehyde:nad[c]+ oxidoreductase | 4-Aminobutanal + H2O + NADP+ <=> 4-Aminobutanoate + 2 H+ + NADPH | cytosol | 1.2.1.3 | ERR1022326.contigs.RAST.CDS.1165 | -
Aspartate 1-Decarboxylase | L-aspartate + H+ => beta-alanine + CO2 | cytosol | 4.1.1.11, 4.1.1.15 | ERR1022326.contigs.RAST.CDS.1405 | -
Beta-Aminopropion Aldehyde:NAD+ Oxidoreductase | beta-Aminopropion aldehyde + H2O + NAD+ => beta-alanine + 2 H+ + NADH | cytosol | - | ERR1022326.contigs.RAST.CDS.1165 | -